DNA replication in Arthrobacter cheniae

Class: Genetic information processing. Proteins placed by automatic annotation (unreviewed entries).

Member: ribonucleoside-diphosphate reductase (EC 1.17.4.1). Genes: nrdF (D6T63_11255, A0A3A5MAU0), nrdE (D6T63_11260, A0A3A5MD90)
  a 2'-deoxyribonucleoside 5'-diphosphate + [thioredoxin]-disulfide + H2O = a ribonucleoside 5'-diphosphate + [thioredoxin]-dithiol [RHEA:23252]
